Pyruvate metabolism - Thermus parvatiensis
KEGG pathway tpar00620
Organism: Thermus parvatiensis (Prokaryotes > Bacteria > Deinococcota > Thermus)
Projected from a reference pathway through KEGG orthologs, so not all of it need apply to this organism.
Class: Metabolism > Carbohydrate metabolism

Reactions:
- Pyruvate <=> Acetyl-CoA. 2 Reduced ferredoxin + Acetyl-CoA + CO2 + 2 H+ <=> 2 Oxidized ferredoxin + Pyruvate + CoA (R01196, EC 1.2.7.11). Catalysed by 2-oxoglutarate/2-oxoacid ferredoxin oxidoreductase subunit alpha: AV541_01005; 2-oxoglutarate/2-oxoacid ferredoxin oxidoreductase subunit beta: AV541_01000.
- [Dihydrolipoyllysine-residue acetyltransferase] S-acetyldihydrolipoyllysine <=> Acetyl-CoA + Enzyme N6-(dihydrolipoyl)lysine. Acetyl-CoA + Enzyme N6-(dihydrolipoyl)lysine <=> CoA + [Dihydrolipoyllysine-residue acetyltransferase] S-acetyldihydrolipoyllysine (R02569, EC 2.3.1.12). Catalysed by pyruvate dehydrogenase E2 component (dihydrolipoyllysine-residue acetyltransferase): AV541_10010.
- Enzyme N6-(dihydrolipoyl)lysine <=> Enzyme N6-(lipoyl)lysine. Enzyme N6-(dihydrolipoyl)lysine + NAD+ <=> Enzyme N6-(lipoyl)lysine + NADH + H+ (R07618, EC 1.8.1.4). Catalysed by dihydrolipoyl dehydrogenase: AV541_00050, AV541_00390.
- Phosphoenolpyruvate => Oxaloacetate. Orthophosphate + Oxaloacetate <=> H2O + Phosphoenolpyruvate + CO2 (R00345, EC 4.1.1.31). Catalysed by phosphoenolpyruvate carboxylase: AV541_07520.
- Phosphoenolpyruvate => Pyruvate. ATP + Pyruvate <=> ADP + Phosphoenolpyruvate (R00200, EC 2.7.1.40). Catalysed by pyruvate kinase: AV541_00900.
- Acetyl phosphate => Acetate. Acetyl phosphate + H2O <=> Acetate + Orthophosphate (R00317, EC 3.6.1.7). Catalysed by acylphosphatase: AV541_07855.
- Acetyl-CoA => (S)-Malate. (S)-Malate + CoA <=> Acetyl-CoA + H2O + Glyoxylate (R00472, EC 2.3.3.9). Catalysed by malate synthase: AV541_08175.
- Acetyl-CoA => Malonyl-CoA. ATP + Acetyl-CoA + HCO3- <=> ADP + Orthophosphate + Malonyl-CoA (R00742, EC 6.4.1.2). Catalysed by acetyl-CoA carboxylase, biotin carboxylase subunit: AV541_05150; acetyl-CoA carboxylase carboxyl transferase subunit alpha: AV541_01915; acetyl-CoA carboxylase carboxyl transferase subunit beta: AV541_01910.
- Acetyl-CoA => alpha-Isopropylmalate. alpha-Isopropylmalate + CoA <=> Acetyl-CoA + 3-Methyl-2-oxobutanoic acid + H2O (R01213, EC 2.3.3.13). Catalysed by 2-isopropylmalate synthase: AV541_04680, AV541_04685.
- Phosphoenolpyruvate => Pyruvate. Nucleoside triphosphate + Pyruvate <=> NDP + Phosphoenolpyruvate (R02320, EC 2.7.1.40). Catalysed by pyruvate kinase: AV541_00900.
- (S)-Malate <=> Fumarate. (S)-Malate <=> Fumarate + H2O (R01082, EC 4.2.1.2). Catalysed by fumarate hydratase, class II: fumC (AV541_07900).
- (S)-Lactate <=> Pyruvate. (S)-Lactate + NAD+ <=> Pyruvate + NADH + H+ (R00703, EC 1.1.1.27). Catalysed by L-lactate dehydrogenase: AV541_05200.
- (R)-S-Lactoylglutathione => (R)-Lactate. (R)-S-Lactoylglutathione + H2O <=> Glutathione + (R)-Lactate (R01736, EC 3.1.2.6). Catalysed by hydroxyacylglutathione hydrolase: AV541_06530, AV541_02640.

Compounds on the reference map, across all species:
Pyruvate; Acetyl-CoA; Acetate; Oxaloacetate; Succinate; Formate; Thiamin diphosphate; Phosphoenolpyruvate; Malonyl-CoA; Acetaldehyde; Fumarate; (S)-Malate; (S)-Lactate; Acetyl phosphate; (R)-Lactate; Acetoacetyl-CoA; (S)-Lactaldehyde; Ethanol; Methylglyoxal; (R)-Lactaldehyde; (R)-2-Hydroxybutane-1,2,4-tricarboxylate; (R)-2-Ethylmalate; alpha-Isopropylmalate; Acetylenedicarboxylate; (R)-S-Lactoylglutathione; 2-Hydroxyethylenedicarboxylate; 2-(alpha-Hydroxyethyl)thiamine diphosphate; Acetyl adenylate; 2-Propylmalate; Enzyme N6-(lipoyl)lysine; Enzyme N6-(dihydrolipoyl)lysine; [Dihydrolipoyllysine-residue acetyltransferase] S-acetyldihydrolipoyllysine

Related pathways:
- Glycolysis / Gluconeogenesis; Citrate cycle (TCA cycle); Fatty acid biosynthesis; Alanine, aspartate and glutamate metabolism; Glycine, serine and threonine metabolism; Valine, leucine and isoleucine biosynthesis; Lysine biosynthesis; Glyoxylate and dicarboxylate metabolism; Propanoate metabolism; Butanoate metabolism; Nicotinate and nicotinamide metabolism
